A KEGG organism pathway
Organism: Halorubrum ezzemoulense (Prokaryotes > Archaea > Methanobacteriota > Halorubrum)
The steps and any description are KEGG's general ones. This genome's genes are matched to them by orthology.

[Reaction sequence 1]
1) Pyruvate + Thiamin diphosphate => 2-(alpha-Hydroxyethyl)thiamine diphosphate. Pyruvate + Thiamin diphosphate <=> 2-(alpha-Hydroxyethyl)thiamine diphosphate + CO2 (R00014, EC 1.2.4.1). Catalysed by pyruvate dehydrogenase E1 component subunit alpha: EO776_05115, pdhA (EO776_00685); pyruvate dehydrogenase E1 component subunit beta: EO776_00690.
2) 2-(alpha-Hydroxyethyl)thiamine diphosphate + Enzyme N6-(lipoyl)lysine <=> [Dihydrolipoyllysine-residue acetyltransferase] S-acetyldihydrolipoyllysine + Thiamin diphosphate (R03270, EC 1.2.4.1). Catalysed by pyruvate dehydrogenase E1 component subunit alpha: EO776_05115, pdhA; pyruvate dehydrogenase E1 component subunit beta: EO776_00690.
3) [Dihydrolipoyllysine-residue acetyltransferase] S-acetyldihydrolipoyllysine <=> Acetyl-CoA + Enzyme N6-(dihydrolipoyl)lysine. Acetyl-CoA + Enzyme N6-(dihydrolipoyl)lysine <=> CoA + [Dihydrolipoyllysine-residue acetyltransferase] S-acetyldihydrolipoyllysine (R02569, EC 2.3.1.12). Catalysed by pyruvate dehydrogenase E2 component (dihydrolipoyllysine-residue acetyltransferase): EO776_00695.
Alternative to steps 1-3: Pyruvate => Acetyl-CoA. Pyruvate + CoA + NAD+ <=> Acetyl-CoA + CO2 + NADH + H+ (R00209, EC 1.2.1.104). Catalysed by pyruvate dehydrogenase E1 component subunit alpha: EO776_05115, pdhA; pyruvate dehydrogenase E1 component subunit beta: EO776_00690; dihydrolipoyl dehydrogenase: lpdA (EO776_00700); pyruvate dehydrogenase E2 component (dihydrolipoyllysine-residue acetyltransferase): EO776_00695. Alternatively: 2 Reduced ferredoxin + Acetyl-CoA + CO2 + 2 H+ <=> 2 Oxidized ferredoxin + Pyruvate + CoA (R01196, EC 1.2.7.1, 1.2.7.11). Catalysed by pyruvate ferredoxin oxidoreductase alpha subunit: EO776_04895; pyruvate ferredoxin oxidoreductase beta subunit: EO776_04890; 2-oxoglutarate/2-oxoacid ferredoxin oxidoreductase subunit alpha: EO776_04770; 2-oxoglutarate/2-oxoacid ferredoxin oxidoreductase subunit beta: EO776_16670, EO776_04765.
4) Enzyme N6-(dihydrolipoyl)lysine <=> Enzyme N6-(lipoyl)lysine. Enzyme N6-(dihydrolipoyl)lysine + NAD+ <=> Enzyme N6-(lipoyl)lysine + NADH + H+ (R07618, EC 1.8.1.4). Catalysed by dihydrolipoyl dehydrogenase: lpdA.

[Reaction sequence 2]
1) Phosphoenolpyruvate + CO2 => Oxaloacetate. Orthophosphate + Oxaloacetate <=> H2O + Phosphoenolpyruvate + CO2 (R00345, EC 4.1.1.31). Catalysed by phosphoenolpyruvate carboxylase: EO776_12870.
2) Oxaloacetate <=> (S)-Malate. (S)-Malate + NAD+ <=> Oxaloacetate + NADH + H+ (R00342, EC 1.1.1.37). Catalysed by malate dehydrogenase: EO776_15360.

[Further reactions]
(S)-Malate <=> Pyruvate + CO2. (S)-Malate + NADP+ <=> Pyruvate + CO2 + NADPH + H+ (R00216, EC 1.1.1.40). Catalysed by malate dehydrogenase (oxaloacetate-decarboxylating)(NADP+): EO776_08940.
Pyruvate <=> Phosphoenolpyruvate. ATP + Pyruvate + H2O <=> AMP + Phosphoenolpyruvate + Orthophosphate (R00199, EC 2.7.9.2). Catalysed by pyruvate, water dikinase: EO776_04070.
Phosphoenolpyruvate => Pyruvate. ATP + Pyruvate <=> ADP + Phosphoenolpyruvate (R00200, EC 2.7.1.40). Catalysed by pyruvate kinase: pyk (EO776_03955).
Acetyl phosphate => Acetate. Acetyl phosphate + H2O <=> Acetate + Orthophosphate (R00317, EC 3.6.1.7). Catalysed by acylphosphatase: EO776_07200.
Acetate <=> Acetyl-CoA. ATP + Acetate + CoA <=> ADP + Acetyl-CoA + Orthophosphate (R00229, EC 6.2.1.13). Catalysed by acetate---CoA ligase (ADP-forming): EO776_02505.
Acetate <=> Acetyl adenylate. ATP + Acetate <=> Diphosphate + Acetyl adenylate (R00316, EC 6.2.1.1). Catalysed by acetyl-CoA synthetase: EO776_08075, acs (EO776_07570), acs (EO776_07580).
Acetyl adenylate <=> Acetyl-CoA. Acetyl adenylate + CoA <=> AMP + Acetyl-CoA (R00236, EC 6.2.1.1). Catalysed by acetyl-CoA synthetase: EO776_08075, acs.
Acetyl-CoA => Acetoacetyl-CoA. 2 Acetyl-CoA <=> CoA + Acetoacetyl-CoA (R00238, EC 2.3.1.9). Catalysed by acetyl-CoA C-acetyltransferase: EO776_07305, EO776_16200, EO776_04290.
Acetyl-CoA => Malonyl-CoA. ATP + Acetyl-CoA + HCO3- <=> ADP + Orthophosphate + Malonyl-CoA (R00742, EC 6.4.1.2). Catalysed by acetyl-CoA/propionyl-CoA/long-chain acyl-CoA carboxylase, biotin carboxylase, biotin carboxyl carrier protein: EO776_14630.
Acetyl-CoA => alpha-Isopropylmalate. alpha-Isopropylmalate + CoA <=> Acetyl-CoA + 3-Methyl-2-oxobutanoic acid + H2O (R01213, EC 2.3.3.13). Catalysed by 2-isopropylmalate synthase: EO776_06130.
Phosphoenolpyruvate => Pyruvate. Nucleoside triphosphate + Pyruvate <=> NDP + Phosphoenolpyruvate (R02320, EC 2.7.1.40). Catalysed by pyruvate kinase: pyk.
(S)-Malate <=> Fumarate. (S)-Malate <=> Fumarate + H2O (R01082, EC 4.2.1.2). Catalysed by fumarate hydratase, class II: EO776_08180.
Acetaldehyde <=> Acetate. Acetaldehyde + NAD+ + H2O <=> Acetate + NADH + H+ (R00710, EC 1.2.1.3). Catalysed by aldehyde dehydrogenase (NAD+): EO776_16160, EO776_16180, EO776_06065.
(R)-S-Lactoylglutathione => (R)-Lactate. (R)-S-Lactoylglutathione + H2O <=> Glutathione + (R)-Lactate (R01736, EC 3.1.2.6). Catalysed by hydroxyacylglutathione hydrolase: EO776_01305.
(R)-S-Lactoylglutathione <=> Methylglyoxal. (R)-S-Lactoylglutathione <=> Glutathione + Methylglyoxal (R02530, EC 4.4.1.5). Catalysed by lactoylglutathione lyase: EO776_07290, EO776_01505.

[Compounds on the reference map, across all species]
Pyruvate; Acetyl-CoA; Acetate; Oxaloacetate; Succinate; Formate; Thiamin diphosphate; Phosphoenolpyruvate; Malonyl-CoA; Acetaldehyde; Fumarate; (S)-Malate; (S)-Lactate; Acetyl phosphate; (R)-Lactate; Acetoacetyl-CoA; (S)-Lactaldehyde; Ethanol; Methylglyoxal; (R)-Lactaldehyde; (R)-2-Hydroxybutane-1,2,4-tricarboxylate; (R)-2-Ethylmalate; alpha-Isopropylmalate; Acetylenedicarboxylate; (R)-S-Lactoylglutathione; 2-Hydroxyethylenedicarboxylate; 2-(alpha-Hydroxyethyl)thiamine diphosphate; Acetyl adenylate; 2-Propylmalate; Enzyme N6-(lipoyl)lysine; Enzyme N6-(dihydrolipoyl)lysine; [Dihydrolipoyllysine-residue acetyltransferase] S-acetyldihydrolipoyllysine

The pathway described above: Pyruvate metabolism - Halorubrum ezzemoulense
KEGG pathway hezz00620
Class: Metabolism > Carbohydrate metabolism

[Modules complete in this genome]
CAM (Crassulacean acid metabolism), dark (M00168)
Pyruvate oxidation, pyruvate => acetyl-CoA (M00307)

[Related pathways]
Glycolysis / Gluconeogenesis; Citrate cycle (TCA cycle); Fatty acid biosynthesis; Alanine, aspartate and glutamate metabolism; Glycine, serine and threonine metabolism; Valine, leucine and isoleucine biosynthesis; Lysine biosynthesis; Glyoxylate and dicarboxylate metabolism; Propanoate metabolism; Butanoate metabolism; Nicotinate and nicotinamide metabolism
